Organism: Neotoma lepida. Proteins placed by automatic annotation (unreviewed entries).

Member: glycine hydroxymethyltransferase (EC 2.1.2.1). Genes: A6R68_11088 (A0A1A6FUZ1), A6R68_10660 (A0A1A6FXE2), A6R68_04049 (A0A1A6GNX8), A6R68_13846 (A0A1A6H1T0)
  (6R)-5,10-methylene-5,6,7,8-tetrahydrofolate + glycine + H2O = (6S)-5,6,7,8-tetrahydrofolate + L-serine [RHEA:15481]
Member: methylenetetrahydrofolate reductase (NADPH) (EC 1.5.1.53); methylenetetrahydrofolate reductase [NAD(P)H] (EC 1.5.1.20). Genes: A6R68_14002 (A0A1A6HC37)
  (6S)-5-methyl-5,6,7,8-tetrahydrofolate + NADP(+) = (6R)-5,10-methylene-5,6,7,8-tetrahydrofolate + NADPH + H(+) [RHEA:19817]
Member: methenyltetrahydrofolate cyclohydrolase (EC 3.5.4.9); formate--tetrahydrofolate ligase (EC 6.3.4.3). Genes: A6R68_00961 (A0A1A6GVZ6)
  (6R)-5,10-methenyltetrahydrofolate + H2O = (6R)-10-formyltetrahydrofolate + H(+) [RHEA:23700]
  (6S)-5,6,7,8-tetrahydrofolate + formate + ATP = (6R)-10-formyltetrahydrofolate + ADP + phosphate [RHEA:20221]
Other members. Genes: A6R68_14958 (A0A1A6H879)

Pathway: tetrahydrofolate interconversion (one-carbon metabolism) in Neotoma lepida.
